Organism: Daucus carota
Source: MapMan bin assignment (PLAZA 5.0)

Genes assigned to this bin (1):
- DCAR_007782

MapMan bin: Amino acid metabolism > degradation > arginine > urease accessory protein activities > urease accessory protein (ureD)
Identifier: 4.2.1.3.1
Parent bin: Amino acid metabolism > degradation > arginine > urease accessory protein activities
